A KEGG organism pathway
Organism: Sporosarcina pasteurii (Prokaryotes > Bacteria > Bacilli > Sporosarcina)
Projected from a reference pathway through KEGG orthologs, so not all of it need apply to this organism.
Only part of this genome's gene assignments is listed here.

Reactions:
Succinate + Quinone => Fumarate + Hydroquinone. Quinone + Succinate <=> Hydroquinone + Fumarate (R02164, EC 1.3.5.1). Catalysed by succinate dehydrogenase flavoprotein subunit: sdhA (E2C16_03130); succinate dehydrogenase iron-sulfur subunit: sdhB (E2C16_03135); succinate dehydrogenase cytochrome b subunit: E2C16_03125.

Other genes on the map:
E2C16_12245: cytochrome ubiquinol oxidase subunit I [K00425; EC 7.1.1.7]
cydB (E2C16_12240): cytochrome d ubiquinol oxidase subunit II [K00426; EC 7.1.1.7]
atpB (E2C16_11530): F-type H+-transporting ATPase subunit a [K02108]
E2C16_11520: ATP synthase F0 subunit B [K02109]
atpE (E2C16_11525): F-type H+-transporting ATPase subunit c [K02110]
E2C16_11510: F0F1 ATP synthase subunit alpha [K02111; EC 7.1.2.2, 7.2.2.1]
atpD (E2C16_11500): F0F1 ATP synthase subunit beta [K02112; EC 7.1.2.2, 7.2.2.1]
E2C16_11505: F0F1 ATP synthase subunit gamma [K02115]
E2C16_05210: protoheme IX farnesyltransferase [K02257; EC 2.5.1.141]
E2C16_09240: protoheme IX farnesyltransferase [K02257; EC 2.5.1.141]
E2C16_09245: heme A synthase [K02259; EC 1.17.99.9]
E2C16_03465: cytochrome C [K02274; EC 7.1.1.9]
ctaD (E2C16_09230): cytochrome c oxidase subunit I [K02274; EC 7.1.1.9]
E2C16_03470: cytochrome C oxidase subunit II [K02275; EC 7.1.1.9]
E2C16_07120: hypothetical protein [K02275; EC 7.1.1.9]
coxB (E2C16_09235): cytochrome c oxidase subunit II [K02275; EC 7.1.1.9]
E2C16_09225: cytochrome (ubi)quinol oxidase subunit III [K02276; EC 7.1.1.9]
E2C16_09220: cytochrome B6 [K02277; EC 7.1.1.9]
E2C16_01325: NAD(P)/FAD-dependent oxidoreductase [K03885; EC 1.6.5.9]
E2C16_01345: NAD(P)/FAD-dependent oxidoreductase [K03885; EC 1.6.5.9]
E2C16_07395: ubiquinol-cytochrome c reductase iron-sulfur subunit [K03886; EC 7.1.1.8]
E2C16_07390: cytochrome b6 [K03887; EC 7.1.1.8]
E2C16_07385: cytochrome C oxidase Cbb3 [K03888; EC 7.1.1.8]
ppaX (E2C16_00850): pyrophosphatase PpaX [K06019; EC 3.6.1.1]
E2C16_14900: manganese-dependent inorganic pyrophosphatase [K15986; EC 3.6.1.1]

The pathway described above: Oxidative phosphorylation - Sporosarcina pasteurii
KEGG pathway spae00190
Class: Metabolism > Energy metabolism

Modules complete in this genome:
Cytochrome bc1 complex respiratory unit (M00151)
Cytochrome c oxidase, prokaryotes (M00155)
F-type ATPase, prokaryotes and chloroplasts (M00157)
